Cell cycle organisation > mitosis and meiosis > meiotic recombination > meiotic crossover > FANCM-MHF DNA remodeling complex > DNA translocase component FANCM
Marchantia polymorpha, MapMan bin assignment (PLAZA 5.0)

Identifier: 13.3.5.5.4.1
Parent bin: Cell cycle organisation > mitosis and meiosis > meiotic recombination > meiotic crossover > FANCM-MHF DNA remodeling complex

Genes assigned to this bin (1):
- Mapoly0001s0472
